# Neuroactive ligand-receptor interaction - Onychostoma macrolepis
KEGG pathway omc04080
Organism: Onychostoma macrolepis (Eukaryotes > Animals > Fishes > Cypriniformes)
The steps and any description are KEGG's general ones. This genome's genes are matched to them by orthology.
Class: Environmental Information Processing > Signaling molecules and interaction

Interactions and regulation (reference wiring, genes placed by orthology):
  Key: -> activation, -| inhibition, => induced expression, =| repressed expression, --- binding, -+- dissociation, ..> indirect effect, -/- lost interaction, ... state change.
  Acetylcholine -> chrm1b group (chrm1b, chrm1a, chrm2b, chrm2a, chrm3a, chrm3b, chrm4b, chrm5a, chrm5b)
  L-Adrenaline/L-Noradrenaline -> adra1aa group (adra1aa, adra1ab, adra1ba, adra1bb, adra1d, adra2a, adra2db, adra2c, adra2da, adrb1, adrb2b, adrb2a, adrb3a, adrb3b, 131548492 [ADRA2B])
  Dopamine -> drd1b group (drd1b, drd1a, drd2a, drd2l, drd2b, drd3, drd4a, drd4-rs, drd4b, drd7, drd6b, drd5a, 131523296 [DRD5], 131544652 [DRD5])
  ghrl -> ghsrb/ghsra/131531673 [GHSR]
  pomca/pomcb -> mc1r group (mc1r, mc2r, mc3r, mc4r)
  prss1 group (prss1, prss59.1, zmp:0000001088, f2, plg, 131521489 [PRSS1_2_3], 131521490 [PRSS1_2_3], 131522362 [PRSS1_2_3], 131524101 [PRSS1_2_3], 131524745 [PRSS1_2_3], 131530482 [PRSS1_2_3], 131531735 [PRSS1_2_3], si:dkey-33m11.8, si:dkey-33m11.7) -> f2rl1.1 group (f2rl1.1, f2rl1.2, f2rl2, 131528380 [F2R], 131529449 [F2R], 131529540 [F2RL2], si:ch211-132p1.2)
  uts2a/uts2b/uts2d -> uts2r3 group (uts2r3, uts2r5, uts2r4, uts2r1, 131551040 [UTS2R])
  avp -> avpr1aa group (avpr1aa, avpr1ab, avpr2ab, avpr2aa, avpr2l, avpr2b.1)
  Anandamide/2-Arachidonoylglycerol -> cnr1/cnr2
  2-Acetyl-1-alkyl-sn-glycero-3-phosphocholine -> ptafr
  calca group (calca, adma, 131534601 [CALC], 131539588 [IAPP]) -> calcr group (calcr, calcrl2, calcrlb, calcrla)
  crhb group (crhb, crha, ucn1, ucn3l) -> crhr1/crhr2
  Calcitonin -> calcr group
  lypd6/lypd6b -> chrna1 group (chrna1, chrna2a, chrna2b, chrna3, chrna4b, chrna5, chrna6, chrna11, chrna8, chrna7a, chrna9a, chrna10a, chrnb1, chrnb1l, chrnb2, chrnb5a, chrnb5b, chrnb3a, chrnb3b, chrnb4, chrnd, chrne, chrng, 131533880 [CHRNA7], 131553224 [CHRNA9], 131528885 [CHRNA10])
  N-Acetylaspartylglutamate -> grin1a group (grin1a, grin1b, grin2aa, grin2ab, grin2ba, grin2bb, grin2ca, grin2cb, grin2db, grin2da, grin3a, grin3bb, grin3ba)
  4-Aminobutanoate -> gabra1 group (gabra1, gabra6b, gabra3, gabra5, gabra2a, gabra6a, gabra4, gabrb3, gabrb1, gabrb2a, gabrd, gabrg2, gabrg1, gabrz, gabrzb, gabrp, gabrr2a, gabrr2b, gabrr1, gabrr3a, gabrb4, 131553528 [GABRA], 131529262 [GABRB], 131543086 [GABRG], 131523194 [GABRR], 131533158 [GABRR])
  Acetylcholine -> chrna1 group
  Serotonin -> htr1d group (htr1d, htr1b, htr1ab, htr1aa, htr1fb, htr1fa, htr2b, htr2ab, htr2cl1, htr2aa, htr4, htr5aa, htr5ab, htr6, 131546145 [HTR1], si:dkey-247m21.3, 131544982 [HTR4], 131548458 [HTR7])
  Histamine -> hrh1/hrh2b/hrh2a
  Tyramine/Tryptamine/Octopamine -> taar12j/131527324 [TAAR]
  nmu -> nmur1b/nmur1a/nmur3
  npffl/npvf -> npffr1l2 group (npffr1l2, npffr1l3, npffr1l1, npffr2a, 131551587 [NPFFR1], 131540970 [NPFFR2])
  prlh2 -> prlh2r group (prlh2r, prlhr2a, prlhr2b, si:dkey-202l22.3)
  pmch -> mchr1b group (mchr1b, mchr1a, mchr2a, mchr2b)
  gnrh3/gnrh2 -> gnrhr4 group (gnrhr4, gnrhr1, gnrhr2, 131521360 [GNRHR])
  trh -> trhra group (trhra, trhr2, trhrb, 131545987 [TRHR])
  gip -> gipr
  gcgb -> gcgra/gcgrb
  gcgb -> 131551553 [GLP2R]
  ATP/UTP/ADP -> p2rx1 group (p2rx1, p2rx2, p2rx3b, p2rx3a, p2rx4a, p2rx4b, p2rx8, p2rx5, p2rx7)
  L-Glutamate -> gria1b group (gria1b, gria1a, gria2a, gria2b, gria3a, gria3b, gria4b, gria4a, grik1b, grik1a, grik2, grik3, grik4, grik5, grid1a, grid1b, grid2, grin1a, grin1b, grin2aa, grin2ab, grin2ba, grin2bb, grin2ca, grin2cb, grin2db, grin2da, grin3a, grin3bb, grin3ba, 131539683 [GRIK2], 131526440 [GRIK5])
  L-Aspartate -> gria1b group
  L-Cysteate -> gria1b group
  L-Homocysteic acid -> gria1b group
  apela -> aplnr2/aplnrb
  agt -> agtr1a/agtr1b/agtr2
  apln -> aplnr2/aplnrb
  npy -> npy1r group (npy1r, npy8br, npy8ar, npy2rl, npy2r, npy7r, npy4r, gpr83)
  npb/131536445 [NPB] -> npbwr2b/131532301 [NPBWR2]
  cga -> fshr
  lhb/cga -> lhcgr
  tshba/cga/131532584 [TSHB] -> tshr
  gpha2/gphb5/131544526 [GPHB5] -> tshr
  Melatonin -> mtnr1aa group (mtnr1aa, mtnr1c, mtnr1ab, mtnr1al, mtnr1ba, mtnr1bb)
  1-Acyl-sn-glycerol 3-phosphate -> lpar4 group (lpar4, lpar1, lpar2b, lpar3)
  ghrh -> ghrhrl
  pth1a/pth1b/pth2 -> pth1r group (pth1r, pth3r, pth2rb, pth2ra)
  adcyap1b/adcyap1a -> adcyap1r1a/adcyap1r1b
  Glycine -> glra1 group (glra1, glra2, glra3, glrba, glrbb)
  beta-Alanine -> glra1 group
  Taurine -> glra1 group
  N-Arachidonyldopamine -> trpv1/131541043 [TRPV1]
  nmba/nmbb/grp -> nmbr/grpr
  kng1 -> bdkrb2/bdkrb1/si:dkey-63b1.1
  Bombesin -> nmbr/grpr
  nts -> ntsr1/131545240 [NTSR1]
  pomca/pomcb/pdyn -> oprd1b group (oprd1b, oprd1a, oprk1, oprm1, oprl1, 131532350 [OPRL1])
  Morphine -> oprd1b group
  Endomorphin-1/Endomorphin-2 -> oprd1b group
  Prostaglandin E2 -> ptger1b group (ptger1b, ptger1a, ptger2a, ptger2b, ptger3, ptger4c, ptger4b, ptger4a)
  Sphingosine 1-phosphate/Sphinganine 1-phosphate -> s1pr1 group (s1pr1, s1pr3a, s1pr4, s1pr5a, s1pr5b, 131528768 [S1PR3])
  Leukotriene B4 -> ltb4r group (ltb4r, ltb4r2b, ltb4r2a, si:dkey-148a17.6, si:dkey-148a17.5)
  vipb/vip -> vipr1a group (vipr1a, ghrhra, vipr1b, ghrhrb, ghrhr2)
  N-Oleoyldopamine -> trpv1/131541043 [TRPV1]
  Anandamide -> trpv1/131541043 [TRPV1]
  Palmitoylethanolamide -> trpv1/131541043 [TRPV1]
  c5 -> c5ar1/c3ar1/131548377 [C5AR1]
  ccka/cckb -> cckar/cckbra/cckbrb
  oxt -> oxtrb/oxtra
  sst1.2/sst1.1/sst5 -> sstr1a group (sstr1a, sstr1b, sstr2b, sstr2a, sstr3a, sst3b, sstr5, 131550577 [SSTR2])
  hcrt -> hcrtr2
  Prostaglandin F2alpha -> ptgfr
  Prostaglandin I2 -> ptgir
  Thromboxane A2 -> tbxa2r
  rln1 group (rln1, rln3a, rln3b, insl5a) -> rxfp1 group (rxfp1, rxfp2l, rxfp2a, rxfp2b, rxfp3.3a3, rxfp3.2a, rxfp3, rxfp3.2b, rxfp3.3b, rxfp3.3a2, rxfp3.3a1)
  L-Glutamate/L-Aspartate/L-Cysteate -> grm1b group (grm1b, grm1a, grm2a, grm2b, grm3, grm4, grm5a, grm5b, grm6a, grm6b, grm7, grm8b, grm8a)
  131524509 [GH] -> ghra/131541836 [GHR]
  Cortisol -> nr3c1/131528450 [NR3C1]
  Triiodothyronine/Thyroxine -> thraa/thrab/131526168 [THRB]
  edn1/edn3b -> ednrab/ednraa
  gal/gall -> galr1a/galr1b
  spx/131534814 [SPX] -> galr1a/galr1b
  tac1 -> tacr1a/tacr1b
  tac1 -> tacr2
  tac3a/tac3b -> tacr3a/tacr3l
  Adenosine -> adora3a.1 group (adora3a.1, adora2ab, adora2aa, adora2b, 131542811 [ADORA1], 131523341 [ADORA3])
  ATP/UTP/ADP -> p2ry1 group (p2ry1, p2ry4, lpar6a, lpar6b, p2ry10, lpar4, p2ry8, p2ry13, 131524162 [P2RY2], si:dkey-78k11.9, 131523873 [P2RY6], 131528762 [LPAR6], si:dkey-3k24.8)
  Leukotriene C4/Leukotriene D4/Leukotriene E4 -> cysltr3 group (cysltr3, cysltr1, cysltr2b, cysltr2a)
  4-Aminobutanoate -> gabbr1a group (gabbr1a, gabbr1b, gabbr2, gpr156, 131521181 [GABBR])
  lepa/lepb -> lepr
  prl2 -> prlra
  Progesterone -> pgrmc2/pgrmc1
  Progesterone -> paqr9
  Progesterone -> pgrmc2/pgrmc1

Genes:
  prss1 (131521484): trypsin-1 isoform X1 [K01312; EC 3.4.21.4]
  131521489: trypsin-2-like [K01312; EC 3.4.21.4]
  131521490: trypsin-3-like isoform X1 [K01312; EC 3.4.21.4]
  131522362: trypsin [K01312; EC 3.4.21.4]
  prss59.1 (131522379): trypsin [K01312; EC 3.4.21.4]
  131524101: trypsin-3-like [K01312; EC 3.4.21.4]
  131524745: trypsin-3-like [K01312; EC 3.4.21.4]
  131530482: trypsin-2-like isoform X1 [K01312; EC 3.4.21.4]
  131531735: trypsin I-P1-like [K01312; EC 3.4.21.4]
  zmp:0000001088 (131531739): trypsin [K01312; EC 3.4.21.4]
  si:dkey-33m11.8 (131549501): trypsin-3 [K01312; EC 3.4.21.4]
  si:dkey-33m11.7 (131549889): trypsin [K01312; EC 3.4.21.4]
  f2 (131544543): prothrombin [K01313; EC 3.4.21.5]
  plg (131527217): plasminogen [K01315; EC 3.4.21.7]
  kng1 (131529742): kininogen-1 [K03898]
  131528380: proteinase-activated receptor 1-like [K03914]
  131529449: proteinase-activated receptor 1-like [K03914]
  bdkrb2 (131523461): bradykinin receptor B2 [K03916]
  bdkrb1 (131523625): bradykinin receptor B2 [K03916]
  si:dkey-63b1.1 (131527332): bradykinin receptor B2 [K03916]
  131526119: complement C3-like [K03990]
  131530188: complement C3-like [K03990]
  131545854: complement C3-like [K03990]
  131545870: complement C3-like [K03990]
  131545887: complement C3-like [K03990]
  c5 (131541484): complement C5 isoform X1 [K03994]
  c5ar1 (131523874): C5a anaphylatoxin chemotactic receptor 1 [K04010]
  c3ar1 (131547887): C3a anaphylatoxin chemotactic receptor [K04010]
  131548377: C3a anaphylatoxin chemotactic receptor-like [K04010]
  chrm1b (131541308): muscarinic acetylcholine receptor M1 [K04129]
  chrm1a (131553731): muscarinic acetylcholine receptor M1 [K04129]
  chrm2b (131534576): muscarinic acetylcholine receptor M2 [K04130]
  chrm2a (131538695): muscarinic acetylcholine receptor M2 [K04130]
  chrm3a (131522997): muscarinic acetylcholine receptor M3 [K04131]
  chrm3b (131550544): muscarinic acetylcholine receptor M3 [K04131]
  chrm4b (131534074): muscarinic acetylcholine receptor M4 [K04132]
  chrm5a (131523267): muscarinic acetylcholine receptor M5 [K04133]
  chrm5b (131527781): muscarinic acetylcholine receptor M5 [K04133]
  adra1aa (131545167): adrenoceptor alpha 1Aa [K04135]
  adra1ab (131548301): alpha-1A adrenergic receptor [K04135]
  adra1ba (131528994): alpha-1A adrenergic receptor [K04136]
  adra1bb (131553446): adrenoceptor alpha 1Bb [K04136]
  adra1d (131550397): alpha-1D adrenergic receptor [K04137]
  adra2a (131530355): adrenergic receptor alpha-2A [K04138]
  131548492: adrenergic receptor alpha-2B [K04139]
  adra2db (131529125): adrenergic receptor alpha-2C [K04140]
  adra2c (131543379): adrenergic receptor alpha-2C [K04140]
  adra2da (131552994): adrenergic receptor alpha-2C [K04140]
  adrb1 (131550695): beta-1 adrenergic receptor [K04141]
  adrb2b (131528269): adrenoceptor beta 2, surface b isoform X1 [K04142]
  adrb2a (131553702): adrenoceptor beta 2, surface a [K04142]
  adrb3a (131546347): adrenergic receptor beta-3 [K04143]
  adrb3b (131548048): adrenergic receptor beta-3 [K04143]
  drd1b (131528871): dopamine receptor D1 [K04144]
  drd1a (131553588): dopamine receptor D1 [K04144]
  drd2a (131520326): dopamine receptor D2 [K04145]
  drd2l (131522589): dopamine receptor D2 [K04145]
  drd2b (131541722): dopamine receptor D2 [K04145]
  drd3 (131533217): dopamine receptor D3 [K04146]
  drd4a (131534941): dopamine receptor D4 [K04147]
  drd4-rs (131539109): dopamine receptor D4 [K04147]
  drd4b (131544267): dopamine receptor D4 [K04147]
  hrh1 (131549246): histamine receptor H1 [K04149]
  hrh2b (131548746): histamine receptor H2 [K04150]
  hrh2a (131553071): histamine receptor H2 [K04150]
  htr1d (131523176): 5-hydroxytryptamine receptor 1 [K04153]
  htr1b (131523674): 5-hydroxytryptamine receptor 1 [K04153]
  htr1ab (131528837): 5-hydroxytryptamine receptor 1 [K04153]
  htr1aa (131545917): 5-hydroxytryptamine receptor 1 [K04153]
  131546145: 5-hydroxytryptamine receptor 1 [K04153]
  htr1fb (131546761): 5-hydroxytryptamine receptor 1 [K04153]
  htr1fa (131547022): 5-hydroxytryptamine receptor 1 [K04153]
  htr2b (131530127): 5-hydroxytryptamine receptor 2 [K04157]
  htr2ab (131542677): 5-hydroxytryptamine receptor 2 [K04157]
  htr2cl1 (131545053): 5-hydroxytryptamine receptor 2 [K04157]
  htr2aa (131547121): 5-hydroxytryptamine receptor 2 [K04157]
  si:dkey-247m21.3 (131529228): 5-hydroxytryptamine receptor 4 [K04160]
  131544982: 5-hydroxytryptamine receptor 4 [K04160]
  htr4 (131552853): 5-hydroxytryptamine receptor 4 [K04160]
  htr5aa (131529972): 5-hydroxytryptamine receptor 5 [K04161]
  htr5ab (131543321): 5-hydroxytryptamine receptor 5 [K04161]
  htr6 (131532190): 5-hydroxytryptamine receptor 6 [K04162]
  131548458: 5-hydroxytryptamine receptor 7 [K04163]
  agtr1a (131522147): type-1 angiotensin II receptor B [K04166]
  agtr1b (131533539): type-1 angiotensin II receptor A [K04166]
  agtr2 (131540122): type-2 angiotensin II receptor isoform X1 [K04167]
  nmbr (131527462): neuromedin B receptor [K04168]
  grpr (131549426): gastrin-releasing peptide receptor [K04169]
  aplnr2 (131544013): apelin receptor [K04174]
  aplnrb (131548306): apelin receptor [K04174]
  cckar (131543320): cholecystokinin A receptor [K04194]
  cckbra (131546900): cholecystokinin A receptor [K04194]
  cckbrb (131546931): cholecystokinin A receptor [K04194]
  ednrab (131532108): endothelin receptor type A [K04197]
  ednraa (131542306): endothelin receptor type A [K04197]
  mc1r (131524447): melanocortin 1 receptor [K04199]
  mc2r (131522091): melanocortin 2 receptor [K04200]
  mc3r (131545676): melanocortin 3 receptor [K04201]
  mc4r (131526202): melanocortin 4 receptor [K04202]
  npy1r (131542478): neuropeptide Y receptor type 1 [K04204]
  npy8br (131545811): neuropeptide Y receptor type 1 [K04204]
  npy8ar (131548279): neuropeptide Y receptor type 1 [K04204]
  npy2rl (131541426): neuropeptide Y receptor type 2 [K04205]
  npy2r (131545748): neuropeptide Y receptor type 2 [K04205]
  npy7r (131553601): neuropeptide Y receptor type 2 [K04205]
  npy4r (131523402): neuropeptide Y receptor type 4 [K04206]
  gpr83 (131541025): G protein-coupled receptor 83 [K04210]
  ntsr1 (131532206): neurotensin receptor 1 [K04211]
  131545240: neurotensin receptor 1 [K04211]
  oprd1b (131522562): delta-type opioid receptor [K04213]
  oprd1a (131526100): delta-type opioid receptor [K04213]
  oprk1 (131532288): kappa-type opioid receptor [K04214]
  oprm1 (131551835): mu-type opioid receptor [K04215]
  131532350: nociceptin receptor [K04216]
  oprl1 (131532678): nociceptin receptor [K04216]
  sstr1a (131523230): somatostatin receptor 1 [K04217]
  sstr1b (131544226): somatostatin receptor 1 [K04217]
  sstr2b (131535859): somatostatin receptor 2 [K04218]
  sstr2a (131550576): somatostatin receptor 2 [K04218]
  131550577: somatostatin receptor 2 [K04218]
  sstr3a (131534166): somatostatin receptor 3 [K04219]
  sst3b (131542544): somatostatin receptor 3 [K04219]
  sstr5 (131538160): somatostatin receptor 5 [K04221]
  sstr5 (131541216): somatostatin receptor 5 [K04221]
  tacr1a (131541583): tachykinin receptor 1 [K04222]
  tacr1b (131548783): tachykinin receptor 1 [K04222]
  tacr2 (131552293): tachykinin receptor 2 [K04223]
  tacr3a (131548434): tachykinin receptor 3 [K04224]
  tacr3l (131549048): tachykinin receptor 3 [K04224]
  avpr1aa (131534965): arginine vasopressin receptor 1A [K04226]
  avpr1ab (131538440): arginine vasopressin receptor 1A [K04226]
  avpr2ab (131532038): arginine vasopressin receptor 2 [K04228]
  avpr2aa (131532066): arginine vasopressin receptor 2 [K04228]
  avpr2l (131539061): arginine vasopressin receptor 2 [K04228]
  avpr2b.1 (131542557): arginine vasopressin receptor 2 [K04228]
  oxtrb (131542380): oxytocin receptor [K04229]
  oxtra (131542600): oxytocin receptor [K04229]
  galr1a (131525904): galanin receptor 1 [K04230]
  galr1b (131545044): galanin receptor 1 [K04230]
  f2rl1.1 (131529516): coagulation factor II (thrombin) receptor-like 1 [K04234]
  f2rl1.2 (131529517): coagulation factor II (thrombin) receptor-like 1 [K04234]
  131529540: coagulation factor II (thrombin) receptor-like 2 [K04235]
  f2rl2 (131540240): coagulation factor II (thrombin) receptor-like 2 [K04235]
  si:ch211-132p1.2 (131553910): coagulation factor II (thrombin) receptor-like 3 [K04236]
  hcrtr2 (131552325): hypocretin (orexin) receptor 2 [K04239]
  npffr1l2 (131540957): neuropeptide FF receptor 1 [K04240]
  npffr1l3 (131548557): neuropeptide FF receptor 1 [K04240]
  npffr1l1 (131548595): neuropeptide FF receptor 1 [K04240]
  131551587: neuropeptide FF receptor 1 [K04240]
  uts2r3 (131522095): urotensin 2 receptor [K04241]
  uts2r5 (131534962): urotensin 2 receptor [K04241]
  uts2r4 (131542624): urotensin 2 receptor [K04241]
  131551040: urotensin 2 receptor [K04241]
  uts2r1 (131551229): urotensin 2 receptor [K04241]
  fshr (131550770): follicle stimulating hormone receptor [K04247]
  lhcgr (131552704): lutropin-choriogonadotropic hormone receptor [K04248]
  tshr (131527004): thyrotropin receptor [K04249]
  ptger1b (131536022): prostaglandin E receptor 1 [K04258]
  ptger1a (131542518): prostaglandin E receptor 1 [K04258]
  ptger2a (131522715): prostaglandin E receptor 2 [K04259]
  ptger2b (131526657): prostaglandin E receptor 2 [K04259]
  ptger3 (131542455): prostaglandin E receptor 3 [K04260]
  ptger4c (131524660): prostaglandin E receptor 4 [K04261]
  ptger4b (131541011): prostaglandin E receptor 4 [K04261]
  ptger4a (131545782): prostaglandin E receptor 4 [K04261]
  ptgfr (131549597): prostaglandin F receptor [K04262]
  ptgir (131554018): prostacyclin receptor [K04263]
  tbxa2r (131530034): thromboxane A2 receptor [K04264]
  131542811: adenosine receptor A1 [K04265]
  adora3a.1 (131542812): adenosine receptor A1 [K04265]
  adora2ab (131529397): adenosine receptor A2a [K04266]
  adora2aa (131545592): adenosine receptor A2a [K04266]
  adora2b (131540947): adenosine receptor A2b [K04267]
  131523341: adenosine receptor A3 [K04268]
  131524162: P2Y purinoceptor 2-like [K04269]
  p2ry1 (131524429): P2Y purinoceptor 1 [K04270]
  si:dkey-78k11.9 (131531841): P2Y purinoceptor 1 [K04270]
  p2ry4 (131553398): P2Y purinoceptor 4 [K04271]
  131523873: P2Y purinoceptor 6 [K04272]
  lpar6a (131520598): lysophosphatidic acid receptor 6 [K04273]
  lpar6b (131528760): lysophosphatidic acid receptor 6 [K04273]
  131528762: lysophosphatidic acid receptor 6 [K04273]
  si:dkey-3k24.8 (131544454): lysophosphatidic acid receptor 6 [K04273]
  p2ry10 (131553402): P2Y purinoceptor 10 [K04274]
  lpar4 (131553650): lysophosphatidic acid receptor 4 [K04275]
  cnr1 (131527212): cannabinoid receptor 1 [K04277]
  cnr2 (131521928): cannabinoid receptor 2 [K04278]
  ptafr (131523219): platelet-activating factor receptor [K04279]
  131521360: gonadotropin-releasing hormone receptor [K04280]
  gnrhr4 (131524335): gonadotropin-releasing hormone receptor [K04280]
  gnrhr1 (131525658): gonadotropin-releasing hormone receptor [K04280]
  gnrhr2 (131544592): gonadotropin-releasing hormone receptor [K04280]
  trhra (131521920): thyrotropin-releasing hormone receptor [K04282]
  trhr2 (131524220): thyrotropin-releasing hormone receptor [K04282]
  trhrb (131525863): thyrotropin-releasing hormone receptor [K04282]
  131545987: thyrotropin-releasing hormone receptor [K04282]
  131531673: growth hormone secretagogue receptor [K04284]
  ghsrb (131533271): growth hormone secretagogue receptor [K04284]
  ghsra (131552527): growth hormone secretagogue receptor [K04284]
  mtnr1aa (131540806): melatonin receptor type 1A [K04285]
  mtnr1c (131541598): melatonin receptor type 1A [K04285]
  mtnr1ab (131553387): melatonin receptor type 1A [K04285]
  mtnr1al (131553424): melatonin receptor type 1A [K04285]
  mtnr1ba (131520855): melatonin receptor type 1B [K04286]
  mtnr1bb (131547738): melatonin receptor type 1B [K04286]
  s1pr1 (131531201): sphingosine 1-phosphate receptor 1 [K04288]
  lpar1 (131547794): lysophosphatidic acid receptor 1 [K04289]
  131528768: sphingosine 1-phosphate receptor 3 [K04290]
  s1pr3a (131530517): sphingosine 1-phosphate receptor 3 [K04290]
  lpar2b (131532071): lysophosphatidic acid receptor 2 [K04291]
  s1pr4 (131530511): sphingosine 1-phosphate receptor 4 [K04293]
  lpar3 (131530029): lysophosphatidic acid receptor 3 [K04294]
  s1pr5a (131537478): sphingosine 1-phosphate receptor 5 [K04295]
  s1pr5b (131542576): sphingosine 1-phosphate receptor 5 [K04295]
  ltb4r (131543290): leukotriene B4 receptor 1 [K04296]
  si:dkey-148a17.6 (131544482): leukotriene B4 receptor 1 [K04296]
  si:dkey-148a17.5 (131544522): leukotriene B4 receptor 1 [K04296]
  ltb4r2b (131532320): leukotriene B4 receptor 2 [K04297]
  ltb4r2a (131545002): leukotriene B4 receptor 2 [K04297]
  rxfp1 (131553945): relaxin family peptide receptor 1 [K04306]
  rxfp2l (131541215): relaxin family peptide receptor 2 [K04307]
  rxfp2a (131547951): relaxin family peptide receptor 2 [K04307]
  rxfp2b (131554262): relaxin family peptide receptor 2 [K04307]
  si:dkey-202l22.3 (131520903): prolactin releasing hormone receptor [K04314]
  prlh2r (131523722): prolactin releasing hormone receptor [K04314]
  prlhr2a (131546020): prolactin releasing hormone receptor [K04314]
  prlhr2b (131548049): prolactin releasing hormone receptor [K04314]
  mchr1b (131537498): melanin-concentrating hormone receptor 1 [K04320]
  mchr1a (131542778): melanin-concentrating hormone receptor 1 [K04320]
  cysltr3 (131541882): cysteinyl leukotriene receptor 1 [K04322]
  cysltr1 (131552850): cysteinyl leukotriene receptor 1 [K04322]
  cysltr2b (131520605): cysteinyl leukotriene receptor 2 [K04323]
  cysltr2a (131528761): cysteinyl leukotriene receptor 2 [K04323]
  calcr (131526408): calcitonin receptor [K04576]
  calcrl2 (131532106): calcitonin receptor-like [K04577]
  calcrlb (131541993): calcitonin receptor-like [K04577]
  calcrla (131546428): calcitonin receptor-like [K04577]
  crhr1 (131536437): corticotropin releasing hormone receptor 1 [K04578]
  crhr2 (131550949): corticotropin releasing hormone receptor 2 [K04579]
  gipr (131554144): gastric inhibitory polypeptide receptor [K04580]
  131551553: glucagon-like peptide 2 receptor [K04582]
  gcgra (131538124): glucagon receptor [K04583]
  gcgrb (131544569): glucagon receptor [K04583]
  ghrhrl (131531611): growth hormone releasing hormone receptor [K04584]
  pth1r (131525520): parathyroid hormone receptor 1 [K04585]
  pth3r (131551254): parathyroid hormone receptor 1 [K04585]
  pth2rb (131530322): parathyroid hormone receptor 2 [K04586]
  pth2ra (131546443): parathyroid hormone receptor 2 [K04586]
  adcyap1r1a (131527160): pituitary adenylate cyclase-activating polypeptide type I receptor [K04587]
  adcyap1r1b (131542365): pituitary adenylate cyclase-activating polypeptide type I receptor [K04587]
  sctr (131547321): secretin receptor [K04588]
  vipr1a (131520734): vasoactive intestinal peptide receptor 1 [K04589]
  ghrhra (131527178): vasoactive intestinal peptide receptor 1 [K04589]
  vipr1b (131533208): vasoactive intestinal peptide receptor 1 [K04589]
  ghrhrb (131542364): vasoactive intestinal peptide receptor 1 [K04589]
  ghrhr2 (131551289): vasoactive intestinal peptide receptor 1 [K04589]
  grm1b (131523116): metabotropic glutamate receptor 1 [K04603]
  grm1a (131527293): metabotropic glutamate receptor 1 [K04603]
  grm5a (131548474): metabotropic glutamate receptor 5 [K04604]
  grm5b (131554174): metabotropic glutamate receptor 5 [K04604]
  grm2a (131542825): metabotropic glutamate receptor 2 [K04605]
  grm2b (131549677): metabotropic glutamate receptor 2 [K04605]
  grm3 (131523987): metabotropic glutamate receptor 3 [K04606]
  grm4 (131542932): metabotropic glutamate receptor 4 [K04607]
  grm6a (131545435): metabotropic glutamate receptor 6 [K04608]
  grm6b (131549446): metabotropic glutamate receptor 6 [K04608]
  grm7 (131530056): metabotropic glutamate receptor 7 [K04609]
  grm8b (131534681): metabotropic glutamate receptor 8 [K04610]
  grm8a (131539254): metabotropic glutamate receptor 8 [K04610]
  gabbr1a (131520856): gamma-aminobutyric acid type B receptor [K04615]
  131521181: gamma-aminobutyric acid type B receptor [K04615]
  gabbr1b (131526171): gamma-aminobutyric acid type B receptor [K04615]
  gabbr2 (131526186): gamma-aminobutyric acid type B receptor [K04615]
  gpr156 (131546473): gamma-aminobutyric acid type B receptor-like [K04617]
  chrna1 (131542077): acetylcholine receptor subunit alpha [K04803]
  chrna2a (131522808): neuronal acetylcholine receptor subunit alpha-2a [K04804]
  chrna2b (131526927): neuronal acetylcholine receptor subunit alpha-2 isoform X1 [K04804]
  chrna3 (131524874): neuronal acetylcholine receptor subunit alpha-3 isoform X1 [K04805]
  chrna4b (131549149): neuronal acetylcholine receptor subunit alpha-4b isoform X1 [K04806]
  chrna5 (131524912): neuronal acetylcholine receptor subunit alpha-5 [K04807]
  chrna6 (131539697): neuronal acetylcholine receptor subunit alpha-6 [K04808]
  chrna11 (131525150): cholinergic receptor, nicotinic, alpha 11 [K04809]
  131533880: neuronal acetylcholine receptor subunit alpha-7 isoform X1 [K04809]
  chrna8 (131540744): neuronal acetylcholine receptor subunit alpha-7 [K04809]
  chrna7a (131544278): neuronal acetylcholine receptor subunit alpha-7a isoform X1 [K04809]
  chrna9a (131543298): neuronal acetylcholine receptor subunit alpha-9 isoform X1 [K04810]
  131553224: neuronal acetylcholine receptor subunit alpha-9-II isoform X1 [K04810]
  chrna10a (131520644): neuronal acetylcholine receptor subunit alpha-10a [K04811]
  131528885: neuronal acetylcholine receptor subunit alpha-10 [K04811]
  chrnb1 (131543716): acetylcholine receptor subunit beta [K04812]
  chrnb1l (131543717): cholinergic receptor, nicotinic, beta 1 (muscle) like isoform X1 [K04812]
  chrnb2 (131522447): neuronal acetylcholine receptor subunit beta-2 isoform X1 [K04813]
  chrnb5a (131539596): neuronal acetylcholine receptor subunit beta-2 [K04813]
  chrnb5b (131553176): neuronal acetylcholine receptor subunit beta-2 isoform X1 [K04813]
  chrnb3a (131550202): neuronal acetylcholine receptor subunit beta-3a [K04814]
  chrnb3b (131553755): neuronal acetylcholine receptor subunit beta-3b isoform X1 [K04814]
  chrnb4 (131524286): neuronal acetylcholine receptor subunit beta-4 [K04815]
  chrnd (131532859): acetylcholine receptor subunit delta [K04816]
  chrne (131540929): acetylcholine receptor subunit epsilon [K04817]
  chrng (131525792): acetylcholine receptor subunit gamma [K04818]
  131527324: trace amine-associated receptor 13c-like [K05051]
  taar12j (131527460): trace amine associated receptor 12j [K05051]
  nmur1b (131529071): neuromedin U receptor 1 [K05052]
  nmur1a (131530764): neuromedin U receptor 1 [K05052]
  nmur3 (131549602): neuromedin U receptor 1 [K05052]
  mchr2a (131522097): melanin-concentrating hormone receptor 2 [K05054]
  mchr2b (131553595): melanin-concentrating hormone receptor 2 [K05054]
  lepr (131542490): leptin receptor isoform X1 [K05062]
  131541836: growth hormone receptor [K05080]
  ghra (131545277): growth hormone receptor [K05080]
  prlra (131529471): prolactin receptor [K05081]
  gabra1 (131528579): gamma-aminobutyric acid receptor subunit alpha-1 isoform X1 [K05175]
  gabra6b (131528580): gamma-aminobutyric acid receptor subunit alpha-4 [K05175]
  gabra3 (131529342): gamma-aminobutyric acid receptor subunit alpha-3 [K05175]
  gabra5 (131542659): gamma-aminobutyric acid receptor subunit alpha-5 [K05175]
  gabra2a (131552630): gamma-aminobutyric acid receptor subunit alpha-2 [K05175]
  gabra6a (131553267): gamma-aminobutyric acid receptor subunit alpha-6a [K05175]
  gabra4 (131553527): gamma-aminobutyric acid receptor subunit alpha-4 [K05175]
  131553528: gamma-aminobutyric acid receptor subunit alpha-2 isoform X1 [K05175]
  131529262: gamma-aminobutyric acid receptor subunit beta-2 isoform X1 [K05181]
  gabrb3 (131542658): gamma-aminobutyric acid receptor subunit beta-3 isoform X1 [K05181]
  gabrb1 (131551950): gamma-aminobutyric acid receptor subunit beta-1 isoform X1 [K05181]
  gabrb2a (131553266): gamma-aminobutyric acid receptor subunit beta-2a isoform X1 [K05181]
  gabrd (131545329): gamma-aminobutyric acid receptor subunit delta isoform X1 [K05184]
  gabrg2 (131529400): gamma-aminobutyric acid receptor subunit gamma-2 isoform X1 [K05186]
  131543086: LOW QUALITY PROTEIN: gamma-aminobutyric acid receptor subunit gamma-3 [K05186]
  gabrg1 (131551952): gamma-aminobutyric acid receptor subunit gamma-1 [K05186]
  gabrz (131551622): gamma-aminobutyric acid type A receptor subunit zeta isoform X1 [K05189]
  gabrzb (131552825): gamma-aminobutyric acid receptor subunit pi [K05189]
  gabrp (131553966): gamma-aminobutyric acid receptor subunit pi [K05189]
  131523194: gamma-aminobutyric acid receptor subunit rho-1 [K05190]
  gabrr2a (131523800): gamma-aminobutyric acid receptor subunit rho-2a [K05190]
  gabrr2b (131527063): gamma-aminobutyric acid receptor subunit rho-2 [K05190]
  gabrr1 (131527126): gamma-aminobutyric acid receptor subunit rho-1 [K05190]
  131533158: gamma-aminobutyric acid receptor subunit rho-3 [K05190]
  gabrr3a (131548288): gamma-aminobutyric acid receptor subunit rho-3a [K05190]
  gabrb4 (131529505): gamma-aminobutyric acid receptor subunit beta-4 isoform X1 [K05192]
  glra1 (131553763): glycine receptor subunit alphaZ1 isoform X1 [K05193]
  glra2 (131546968): glycine receptor subunit alpha-2 [K05194]
  glra3 (131539619): glycine receptor subunit alpha-3 isoform X1 [K05195]
  glrba (131545483): glycine receptor, beta a [K05196]
  glrbb (131553218): glycine receptor, beta b isoform X1 [K05196]
  gria1b (131529133): glutamate receptor 1b isoform X1 [K05197]
  gria1a (131553052): glutamate receptor 1a isoform X1 [K05197]
  gria2a (131540873): glutamate receptor 2a isoform X1 [K05198]
  gria2b (131553216): glutamate receptor 2b isoform X1 [K05198]
  gria3a (131541538): glutamate receptor 3a isoform X1 [K05199]
  gria3b (131553340): glutamate receptor 3b isoform X1 [K05199]
  gria4b (131528818): glutamate receptor 4b isoform X1 [K05200]
  gria4a (131554402): glutamate receptor 4a isoform X1 [K05200]
  grik1b (131520352): glutamate receptor ionotropic, kainate 1 [K05201]
  grik1a (131548305): glutamate receptor ionotropic, kainate 1 isoform X1 [K05201]
  grik2 (131521745): glutamate receptor ionotropic, kainate 2 isoform X1 [K05202]
  131539683: LOW QUALITY PROTEIN: glutamate receptor ionotropic, kainate 2 [K05202]
  grik3 (131521425): glutamate receptor ionotropic, kainate 3 isoform X1 [K05203]
  grik4 (131520327): glutamate receptor ionotropic, kainate 4 isoform X1 [K05204]
  grik5 (131521433): glutamate receptor ionotropic, kainate 5 isoform X1 [K05205]
  131526440: glutamate receptor ionotropic, kainate 5 isoform X1 [K05205]
  grid1a (131523462): glutamate receptor ionotropic, delta-1 isoform X1 [K05206]
  grid1b (131551335): glutamate receptor ionotropic, delta-1 [K05206]
  grid2 (131545686): glutamate receptor ionotropic, delta-2 isoform X1 [K05207]
  grin1a (131528611): glutamate receptor ionotropic, NMDA 1a isoform X1 [K05208]
  grin1b (131540184): glutamate receptor ionotropic, NMDA 1b isoform X1 [K05208]
  grin2aa (131537919): LOW QUALITY PROTEIN: glutamate receptor ionotropic, NMDA 2A [K05209]
  grin2ab (131547947): glutamate receptor ionotropic, NMDA 2A [K05209]
  grin2ba (131536467): glutamate receptor ionotropic, NMDA 2B isoform X1 [K05210]
  grin2bb (131541557): LOW QUALITY PROTEIN: glutamate receptor, ionotropic, N-methyl D-aspartate 2B, genome duplicate b [K05210]
  grin2ca (131537891): LOW QUALITY PROTEIN: glutamate receptor, ionotropic, N-methyl D-aspartate 2Ca [K05211]
  grin2cb (131551362): glutamate receptor ionotropic, NMDA 2C [K05211]
  grin2db (131521211): glutamate receptor ionotropic, NMDA 2D [K05212]
  grin2da (131525975): glutamate receptor ionotropic, NMDA 2D isoform X1 [K05212]
  grin3a (131548712): LOW QUALITY PROTEIN: glutamate receptor ionotropic, NMDA 3A [K05213]
  grin3bb (131548907): glutamate receptor ionotropic, NMDA 3B [K05214]
  grin3ba (131551244): glutamate receptor ionotropic, NMDA 3B isoform X1 [K05214]
  p2rx1 (131540875): P2X purinoceptor 1 isoform X1 [K05215]
  p2rx2 (131541226): P2X purinoceptor 2 isoform X1 [K05216]
  p2rx3b (131541767): P2X purinoceptor 3b isoform X1 [K05217]
  p2rx3a (131553867): P2X purinoceptor 3a isoform X1 [K05217]
  p2rx4a (131529088): P2X purinoceptor 4a isoform X1 [K05218]
  p2rx4b (131546133): P2X purinoceptor 4b isoform X1 [K05218]
  p2rx8 (131520872): purinergic receptor P2X, ligand-gated ion channel, 8 [K05219]
  p2rx5 (131540056): P2X purinoceptor 5 [K05219]
  p2rx7 (131546132): P2X purinoceptor 7 [K05220]
  131541043: transient receptor potential cation channel subfamily V member 1-like [K05222]
  trpv1 (131541711): transient receptor potential cation channel subfamily V member 1 [K05222]
  nmba (131524801): neuromedin B [K05223]
  nmbb (131543849): neuromedin B [K05223]
  grp (131528830): gastrin-releasing peptide [K05224]
  apln (131552937): apelin [K05225]
  ccka (131522023): cholecystokinin [K05226]
  cckb (131526015): cholecystokinin [K05226]
  edn3b (131532483): endothelin-3 [K05227]
  pomca (131523306): proopiomelanocortin [K05228]
  pomcb (131526924): proopiomelanocortin [K05228]
  pmch (131539146): pro-melanin-concentrating hormone [K05229]
  npy (131525765): neuropeptide Y [K05232]
  nts (131524607): neurotensin [K05235]
  sst1.2 (131520612): somatostatin [K05237]
  sst1.1 (131520628): somatostatin [K05237]
  sst5 (131543250): somatostatin [K05237]
  tac1 (131525912): tachykinin 1 [K05239]
  tac3a (131531784): tachykinin 3 [K05240]
  tac3b (131542800): tachykinin 3 [K05240]
  avp (131545786): arginine vasopressin [K05242]
  oxt (131540606): oxytocin-neurophysin 1 [K05243]
  gal (131534813): galanin [K05244]
  gall (131550641): galanin [K05244]
  hcrt (131537888): hypocretin (orexin) neuropeptide [K05246]
  npffl (131549636): neuropeptide FF-amide peptide [K05247]
  uts2a (131532408): urotensin 2 [K05248]
  uts2b (131548910): urotensin 2 [K05248]
  nmu (131527352): neuromedin U [K05249]
  131532584: thyrotropin subunit beta [K05251]
  tshba (131543051): thyrotropin subunit beta [K05251]
  gnrh3 (131523213): gonadotropin-releasing hormone [K05252]
  gnrh2 (131528569): gonadotropin-releasing hormone [K05252]
  trh (131545963): thyrotropin-releasing hormone [K05253]
  ghrl (131542140): ghrelin [K05254]
  crhb (131533566): corticotropin-releasing hormone [K05256]
  crha (131551925): corticotropin-releasing hormone [K05256]
  ucn3l (131538644): urocortin 2/3 [K05257]
  gip (131551585): gastric inhibitory polypeptide [K05258]
  gcgb (131547256): glucagon [K05259]
  ghrh (131549901): growth hormone-releasing hormone [K05260]
  pth1a (131534514): parathyroid hormone [K05261]
  pth1b (131544711): parathyroid hormone [K05261]
  adcyap1b (131521871): pituitary adenylate cyclase-activating polypeptide [K05262]
  adcyap1a (131544132): pituitary adenylate cyclase-activating polypeptide [K05262]
  vipb (131549529): vasoactive intestinal peptide [K05264]
  vip (131552738): vasoactive intestinal peptide [K05264]
  mlnr (131554190): motilin receptor [K05266]
  npb (131530460): preproneuropeptide B [K05267]
  131536445: preproneuropeptide B [K05267]
  prlh2 (131533573): prolactin-releasing peptide [K05269]
  lepa (131524514): leptin [K05424]
  lepb (131539500): leptin [K05424]
  131524509: growth hormone [K05438]
  prl2 (131539338): prolactin [K05439]
  thraa (131536264): thyroid hormone receptor alpha [K05547]
  thrab (131551414): thyroid hormone receptor alpha [K05547]
  131528450: glucocorticoid receptor [K05771]
  nr3c1 (131553095): glucocorticoid receptor [K05771]
  131523296: dopamine receptor D5 [K05840]
  drd7 (131540780): dopamine receptor D5 [K05840]
  131544652: dopamine receptor D5 [K05840]
  drd6b (131551025): dopamine receptor D5 [K05840]
  drd5a (131553466): dopamine receptor D5 [K05840]
  131539588: islet amyloid polypeptide [K08039]
  131526168: thyroid hormone receptor beta [K08362]
  kiss1ra (131524649): KISS1 receptor [K08374]
  kiss1rb (131541620): KISS1 receptor [K08374]
  131540970: neuropeptide FF receptor 2 [K08375]
  npffr2a (131540978): neuropeptide FF receptor 2 [K08375]
  131532301: neuropeptides B/W receptor 2 [K08377]
  npbwr2b (131532424): neuropeptides B/W receptor 2 [K08377]
  p2ry8 (131547385): P2Y purinoceptor 8 [K08386]
  p2ry13 (131554008): P2Y purinoceptor 13 [K08388]
  rxfp3.3a3 (131524210): relaxin family peptide receptor 3 [K08397]
  rxfp3.2a (131527091): relaxin family peptide receptor 3 [K08397]
  rxfp3 (131529033): relaxin family peptide receptor 3 [K08397]
  rxfp3.2b (131530834): relaxin family peptide receptor 3 [K08397]
  rxfp3.3b (131534459): relaxin family peptide receptor 3 [K08397]
  rxfp3.3a2 (131544457): relaxin family peptide receptor 3 [K08397]
  rxfp3.3a1 (131544464): relaxin family peptide receptor 3 [K08397]
  lhb (131552674): lutropin subunit beta [K08521]
  cga (131523787): glycoprotein hormones alpha chain [K08522]
  agt (131552323): angiotensinogen [K09821]
  131534601: calcitonin [K12332]
  calca (131545050): calcitonin [K12332]
  adma (131544718): adrenomedullin [K12333]
  pdyn (131532650): proenkephalin B (prodynorphin) [K15840]
  edn1 (131525887): endothelin-1 [K16366]
  pgrmc2 (131522813): membrane-associated progesterone receptor component 2 [K17278]
  pgrmc1 (131528168): membrane-associated progesterone receptor component 1 [K17278]
  rln1 (131528505): relaxin 3 [K22000]
  rln3a (131537652): relaxin 3 [K22000]
  rln3b (131545634): relaxin 3 [K22000]
  insl5a (131542443): insulin-like 5 [K22001]
  ucn1 (131526711): urocortin [K23142]
  pth2 (131523329): tuberoinfundibular peptide of 39 residues [K23143]
  uts2d (131529663): urotensin-2B [K24267]
  apela (131545643): apelin receptor early endogenous ligand [K25355]
  lypd6 (131547066): Ly-6/uPAR domain-containing protein 6 [K25367]
  lypd6b (131546440): Ly-6/uPAR domain-containing protein 6B [K25368]
  gpha2 (131544515): glycoprotein hormone alpha-2 [K25483]
  131544526: glycoprotein hormone beta-5 [K25484]
  gphb5 (131552531): glycoprotein hormone beta-5 [K25484]
  npvf (131525837): pro-FMRFamide-related neuropeptide VF [K25692]
  131534814: spexin [K25694]
  spx (131539168): spexin [K25694]
  paqr9 (131543261): membrane progestin receptor epsilon [K26170]
  ogfr (131532676): opioid growth factor receptor [K27951]
  ogfr2 (131549878): opioid growth factor receptor [K27951]
  ogfrl1 (131552140): opioid growth factor receptor [K27951]
